Vesicle trafficking > post-Golgi trafficking > clathrin coated vesicle (CCV) machinery > AP-3 cargo adaptor complex > large subunit beta (AP3B)
Aquilegia oxysepala, MapMan bin assignment (PLAZA 5.0)

Identifier: 22.3.1.4.2
Parent bin: Vesicle trafficking > post-Golgi trafficking > clathrin coated vesicle (CCV) machinery > AP-3 cargo adaptor complex

Genes assigned to this bin (1):
- Aqoxy4G02884
